2-O-alpha-Mannosyl-D-glycerate Degradation (SMP0487258, PW510613)

Organism: Prevotella albensis DSM 11370 = JCM 12258
Category: Metabolite Pathway / Metabolic
Propagated by homology from SMP0002108

Summary
2-O-α-Mannosyl-D-glycerate (MG; also named as Alpha-Mannosylglycerate) is an organic compound that will affect the osmosis in hyperthermophilic archaea and bacteria. In E.coli, 2-O-α-mannosyl-D-glycerate PTS permease (mngA) import MG into cell, and then phosphorylate MG to 2-O-(6-phospho-α-mannosyl)-D-glycerate by phosphocarrier protein HPr. 2-O-(6-phospho-α-mannosyl)-D-glycerate is converted to glyceric acid as well as mannose 6-phosphate by alpha-mannosidase mngB. Finally, glyceric acid is catalyzed to 2-Phospho-D-glyceric acid with ATP as energy source by Glycerate kinase 2. E.coli can't use MG as osmotic stress protection, but it can use MG as a carbon source.

Compounds and other labels in the diagram
2(α-D-Mannosyl)-D-glycerate; 2-O-(6-Phospho-α-mannosyl)-D-glycerate; 2-Phospho-D-glyceric acid; Adenosine diphosphate; Adenosine triphosphate; Gluconeogenesis; Glyceric acid; Hydrogen Ion; L-Malic acid; Mannose 6-phosphate; Water